Heparin biosynthesis in Ictalurus punctatus

Class: Glycan metabolism. Proteins placed by automatic annotation (unreviewed entries).

Member: heparosan-N-sulfate-glucuronate 5-epimerase (EC 5.1.3.17). Genes: Glce (W5UAG2), glcea (A0A2D0SDF9)
  [heparosan-N-sulfate](n) = [heparan-N-sulfate](n) [RHEA:20197]
Member: [heparan sulfate]-glucosamine N-sulfotransferase (EC 2.8.2.8). Genes: ndst1a (A0A2D0SCI8), ndst1b (A0A2D0SY01)
  alpha-D-glucosaminyl-[heparan sulfate](n) + 3'-phosphoadenylyl sulfate = N-sulfo-alpha-D-glucosaminyl-[heparan sulfate](n) + adenosine 3',5'-bisphosphate + 2 H(+) [RHEA:21980]
Other members. Genes: NDST2 (W5UAU0), glceb (A0A2D0Q5V4), ndst2a (A0A2D0QKR6), ndst2b (A0A2D0S9I6)
